Secondary Metabolites: Methylerythritol Phosphate and Polyisoprenoid Biosynthesis (SMP0121325, PW122633)

Organism: Pseudomonas aeruginosa
Category: Metabolite Pathway / Metabolic
Propagated by homology from SMP0000974

Reactions and transport
1. D-Glyceraldehyde 3-phosphate + Hydrogen Ion => Carbon dioxide + 1-Deoxy-D-xylulose 5-phosphate; catalyst: 1-deoxyxylulose-5-phosphate synthase (dxs)
2. Hydrogen Ion + NADPH + 1-Deoxy-D-xylulose 5-phosphate => NADP + 2-C-methyl-D-erythritol 4-phosphate; catalyst: 1-deoxy-D-xylulose 5-phosphate reductoisomerase (dxr); EC 1.1.1.267
3. Cytidine triphosphate + Hydrogen Ion + 2-C-methyl-D-erythritol 4-phosphate => 4-(cytidine 5'-diphospho)-2-C-methyl-D-erythritol + Pyrophosphate; catalyst: 4-diphosphocytidyl-2C-methyl-D-erythritol synthase (ispD); EC 2.7.7.60
4. 4-(cytidine 5'-diphospho)-2-C-methyl-D-erythritol + Adenosine triphosphate => Adenosine diphosphate + Hydrogen Ion + 2-phospho-4-(cytidine 5'-diphospho)-2-C-methyl-D-erythritol; catalyst: 4-diphosphocytidyl-2-C-methylerythritol kinase (ispE); EC 2.7.1.148
5. 2-phospho-4-(cytidine 5'-diphospho)-2-C-methyl-D-erythritol => Cytidine monophosphate + 2-C-Methyl-D-erythritol-2,4-cyclodiphosphate; catalyst: 2C-methyl-D-erythritol 2,4-cyclodiphosphate synthase (ispF); EC 4.6.1.12
6. a reduced flavodoxin + 2-C-Methyl-D-erythritol-2,4-cyclodiphosphate => an oxidized flavodoxin + 1-hydroxy-2-methyl-2-(E)-butenyl 4-diphosphate + Water + Hydrogen Ion; catalyst: 4-hydroxy-3-methylbut-2-en-1-yl diphosphate synthase (flavodoxin) (ispG); EC 1.17.7.1
7. Hydrogen Ion + 1-hydroxy-2-methyl-2-(E)-butenyl 4-diphosphate + NADPH => Dimethylallylpyrophosphate + NADP + Water; catalyst: 1-hydroxy-2-methyl-2-(E)-butenyl 4-diphosphate reductase (ispH); in Cytosol
8. 1-hydroxy-2-methyl-2-(E)-butenyl 4-diphosphate + Hydrogen Ion + NADPH => Water + NADPH + Isopentenyl pyrophosphate; catalyst: 1-hydroxy-2-methyl-2-(E)-butenyl 4-diphosphate reductase (ispH); EC 1.17.1.2
9. Isopentenyl pyrophosphate <=> Dimethylallylpyrophosphate; EC 5.3.3.2
10. Dimethylallylpyrophosphate + Isopentenyl pyrophosphate => Geranyl-PP + Pyrophosphate; EC 2.5.1.10
11. Geranyl-PP + Isopentenyl pyrophosphate => Pyrophosphate + Farnesyl pyrophosphate
12. Farnesyl pyrophosphate + 8 Isopentenyl pyrophosphate => 8 Pyrophosphate + di-trans,octa-cis-undecaprenyl diphosphate; catalyst: undecaprenyl diphosphate synthase; EC 2.5.1.31
13. Farnesyl pyrophosphate + 5 Isopentenyl pyrophosphate => Octaprenyl diphosphate + 5 Pyrophosphate; catalyst: octaprenyl diphosphate synthase; EC 2.5.1.90

Linked pathways
Secondary Metabolites: Enterobacterial Common Antigen Biosynthesis (SMP0000975) via di-trans,octa-cis-undecaprenyl diphosphate; Glycolysis and Pyruvate Dehydrogenase (SMP0000807) via D-Glyceraldehyde 3-phosphate; Peptidoglycan Biosynthesis I (SMP0000924) via di-trans,octa-cis-undecaprenyl diphosphate; Secondary Metabolites: Ubiquinol Biosynthesis (SMP0000997) via Octaprenyl diphosphate, Farnesyl pyrophosphate

Proteins
1-deoxy-D-xylulose-5-phosphate synthase (dxs, B7V7R4); 4-hydroxy-3-methylbut-2-enyl diphosphate reductase (ispH, B7V0A0); 2-C-methyl-D-erythritol 2,4-cyclodiphosphate synthase (ispF, Q02R99); 4-hydroxy-3-methylbut-2-en-1-yl diphosphate synthase (flavodoxin) (ispG, B7UWI8); 2-C-methyl-D-erythritol 4-phosphate cytidylyltransferase (ispD, A6V1F5); 4-diphosphocytidyl-2-C-methyl-D-erythritol kinase (ispE, Q02G05); 1-deoxy-D-xylulose 5-phosphate reductoisomerase (dxr, B7V7G3)

Metabolites
1-Deoxy-D-xylulose 5-phosphate; 1-hydroxy-2-methyl-2-(E)-butenyl 4-diphosphate; 2-C-Methyl-D-erythritol-2,4-cyclodiphosphate; 2-C-methyl-D-erythritol 4-phosphate; 2-phospho-4-(cytidine 5'-diphospho)-2-C-methyl-D-erythritol; 4-(cytidine 5'-diphospho)-2-C-methyl-D-erythritol; Adenosine diphosphate; Adenosine triphosphate; Carbon dioxide; Cytidine monophosphate; Cytidine triphosphate; D-Glyceraldehyde 3-phosphate; Dimethylallylpyrophosphate; Farnesyl pyrophosphate; Geranyl-PP; Hydrogen Ion; Isopentenyl pyrophosphate; NADP; NADPH; Octaprenyl diphosphate; Pyrophosphate; Water; a reduced flavodoxin; an oxidized flavodoxin; di-trans,octa-cis-undecaprenyl diphosphate

Summary
The biosynthesis of isoprenoids starts with a D-glyceraldehyde 3-phosphate interacting with a hydrogen ion through a 1-deoxyxylulose-5-phosphate synthase resulting in a carbon dioxide and 1-Deoxy-D-xylulose. The latter compound then interacts with a hydrogen ion through a NADPH driven 1-deoxy-D-xylulose 5-phosphate reductoisomerase resulting in a NADP and a 2-C-methyl-D-erythritol 4-phosphate. The latter compound then interacts with a cytidine triphosphate and a hydrogen ion through a 4-diphosphocytidyl-2C-methyl-D-erythritol synthase resulting in a pyrophosphate and a 4-(cytidine 5'-diphospho)-2-C-methyl-D-erythritol. The latter compound is then phosphorylated through an ATP driven 4-diphosphocytidyl-2-C-methylerythritol kinase resulting in a release of an ADP, a hydrogen ion and a 2-phospho-4-(cytidine 5'-diphospho)-2-C-methyl-D-erythritol. The latter compound then interacts with a 2C-methyl-D-erythritol 2,4-cyclodiphosphate synthase resulting in the release of a 2-C-methyl-D-erythritol-2,4-cyclodiphosphate resulting in the release of a cytidine monophosphate and 2-C-methyl-D-erythritol-2,4-cyclodiphosphate. The latter compound then interacts with a reduced flavodoxin through a 1-hydroxy-2-methyl-2-(E)-butenyl 4-diphosphate synthase resulting in the release of a water molecule, a hydrogen ion, an oxidized flavodoxin and a 1-hydroxy-2-methyl-2-(E)-butenyl 4-diphosphate. The compound 1-hydroxy-2-methyl-2-(E)-butenyl 4-diphosphate can interact with an NADPH,a hydrogen ion through a 1-hydroxy-2-methyl-2-(E)-butenyl 4-diphosphate reductase resulting in a NADP, a water molecule and either a Dimethylallylpyrophosphate or a Isopentenyl pyrophosphate. These two last compounds can be are isomers that can be produced through a isopentenyl diphosphate isomerase. Dimethylallylpyrophosphate interacts with the isopentenyl pyrophosphate through a geranyl diphosphate synthase / farnesyl diphosphate synthase resulting in a pyrophosphate and a geranyl--PP. The latter compound interacts with a Isopentenyl pyrophosphate through a geranyl diphosphate synthase / farnesyl diphosphate synthase resulting in the release of a pyrophosphate and a farnesyl pyrophosphate. The latter compound interacts with isopentenyl pyrophosphate either through a undecaprenyl diphosphate synthase resulting in a release of a pyrophosphate and a di-trans,octa-cis-undecaprenyl diphosphate or through a octaprenyl diphosphate synthase resulting in a pyrophosphate and an octaprenyl diphosphate

References
PMID 17038190, PMID 10984043